Selenocompound metabolism - Mycoplasma struthionis
KEGG pathway mstr00450
Organism: Mycoplasma struthionis (Prokaryotes > Bacteria > Mycoplasmatota > Mycoplasma)
Genes are placed on KEGG's reference pathway by orthology. The organism may not use every step.
Only part of this genome's gene assignments is listed here.
Class: Metabolism > Metabolism of other amino acids

Reactions
  L-Selenocysteine => L-Alanine + Hydrogen selenide. L-Selenocysteine + Reduced acceptor <=> Hydrogen selenide + L-Alanine + Acceptor (R03599, EC 4.4.1.16). Catalysed by cysteine desulfurase / selenocysteine lyase: EGN60_03015.
  L-Selenomethionine => Selenomethionyl-tRNA(Met). ATP + L-Selenomethionine + tRNA(Met) <=> AMP + Diphosphate + Selenomethionyl-tRNA(Met) (R04773, EC 6.1.1.10). Catalysed by methionyl-tRNA synthetase: EGN60_02910.
